Reactions with no subsystem in Acidovorax soli DSM 25157
Subsystem of EMBL GEMs Acidovorax soli DSM 25157, a genome-scale metabolic model of Acidovorax soli DSM 25157. It holds 23 reactions and 16 genes.

1. Alcohol dehydrogenase (propanol) (ALCD3), EC 1.1.1.202
   Nicotinamide adenine dinucleotide + 1-Propanol <-> H+ + Nicotinamide adenine dinucleotide - reduced + Propanal  (cytosol)
   Genes: BLW02_RS05345 or BLW02_RS16715

2. Arsenate reductase (thioredoxin) (ASR2), EC 1.20.4.4
   Arsenate + Reduced thioredoxin -> Arsenite + H2O + Oxidized thioredoxin  (cytosol)
   Genes: BLW02_RS14775

3. CYSS2, EC 2.5.1.47
   O-Acetyl-L-serine + Thiosulfate -> Acetate + S-Sulfo-L-cysteine  (cytosol)
   Genes: cysM

4. SCYSSL (SCYSSL_1)
   2 Reduced glutathione + S-Sulfo-L-cysteine <-> L-Cysteine + Oxidized glutathione + H+ + Sulfite  (cytosol)

5. Biomass reaction (Growth)
   0.000215957 10-Formyltetrahydrofolate + 0.497466 L-Alanine + 0.000215957 S-Adenosyl-L-methionine + 0.286451 L-Arginine + 0.233442 L-Asparagine + 0.233442 L-Aspartate + 52.4155 ATP + 0.00504062 Calcium + 0.00504062 Chloride + 0.000557809 Coenzyme A + 9.68419e-05 Co2+ + 0.129292 CTP + 0.000686609 Cu2+ + 0.0886878 L-Cysteine + 0.0253397 DATP + 0.0261638 DCTP + 0.0261638 DGTP + 0.0253397 DTTP + 0.000215957 Flavin adenine dinucleotide oxidized + 0.00650293 Fe2+ + 0.00756142 Fe3+ + 0.254849 L-Glutamine + 0.254849 L-Glutamate + 0.59329 Glycine + 0.208303 GTP + 47.0666 H2O + 0.0917461 L-Histidine + 0.281354 L-Isoleucine + 0.189029 Potassium + 0.436303 L-Leucine + 0.332324 L-Lysine + 0.148832 L-Methionine + 0.00840103 Magnesium + 0.000215957 5,10-Methylenetetrahydrofolate + 0.000669178 Mn2+ + 9.68419e-05 Menaquinol 8 + 0.00177318 Nicotinamide adenine dinucleotide + 0.000432883 Nicotinamide adenine dinucleotide phosphate + 0.179414 L-Phenylalanine + 0.214074 L-Proline + 0.000215957 Pyridoxal 5'-phosphate + 0.000215957 Riboflavin + 0.208977 L-Serine + 0.004201 Sulfate + 0.000215957 5,6,7,8-Tetrahydrofolate + 0.000215957 Thiamine diphosphate + 0.245675 L-Threonine + 0.0550478 L-Tryptophan + 0.133541 L-Tyrosine + 0.0968419 Undecaprenyl-diphospho-N-acetylmuramoyl-(N-acetylglucosamine)-L-ala-D-glu-meso-2,6-diaminopimeloyl-D-ala-D-ala + 0.139553 UTP + 0.409798 L-Valine + 0.000330231 Zinc -> 52.2462 ADP + 52.2462 H+ + 52.242 Phosphate + 0.749462 Diphosphate  (cytosol)

6. 3 hydroxyacyl CoA dehydratase  3 hydroxydodecanoyl CoA (ECOAH5_2)
   (S)-3-Hydroxydodecanoyl-CoA <-> H2O + Trans Dodec 2 enoyl CoA  (cytosol)

7. NAD(P)H-flavin oxidoreductase (FLDO), EC 1.5.1.39
   Reduced FMN + Nicotinamide adenine dinucleotide phosphate -> FMN + H+ + Nicotinamide adenine dinucleotide phosphate - reduced  (cytosol)
   Genes: arsH

8. Glutaredoxin reductase (GRXR), EC 1.8.4.2
   Glutaredoxin (oxidized) + 2 Reduced glutathione -> Glutaredoxin (reduced) + Oxidized glutathione  (cytosol)
   Genes: grxD or grxC

9. Glutathione peroxidase (GTHPe_1)
   Oxidized glutathione + 2 H2O <-> 2 Reduced glutathione + Hydrogen peroxide  (extracellular space)
   Genes: BLW02_RS13080

10. 3 hydroxyacyl CoA dehydrogenase  acetoacetyl CoA (HACD1_2)
   Acetoacetyl-CoA + H+ + Nicotinamide adenine dinucleotide - reduced <-> Nicotinamide adenine dinucleotide + S 3 Hydroxybutyryl CoA  (cytosol)
   Genes: BLW02_RS06240 or BLW02_RS06695

11. 3 hydroxyacyl CoA dehydratase  3 hydroxybutanoyl CoA (ECOAH1_2)
   S 3 Hydroxybutyryl CoA <-> Crotonoyl-CoA + H2O  (cytosol)

12. 3-ketoacyl-CoA thiolase (KAT2), EC 2.3.1.9
   3-Oxohexanoyl-CoA + Coenzyme A -> Acetyl-CoA + Butanoyl-CoA  (cytosol)
   Genes: BLW02_RS05560 or BLW02_RS18960

13. Hydroxymethylglutaryl CoA synthase (ir) (HMGCOASi), EC 2.3.3.10
   Acetoacetyl-CoA + Acetyl-CoA + H2O -> Coenzyme A + H+ + Hydroxymethylglutaryl CoA  (cytosol)

14. 3-ketoacyl-CoA thiolase (KAT3), EC 2.3.1.9
   3-Oxooctanoyl-CoA + Coenzyme A -> Acetyl-CoA + Hexanoyl-CoA (n-C6:0CoA)  (cytosol)
   Genes: BLW02_RS05560

15. 3-ketoacyl-CoA thiolase (KAT4), EC 2.3.1.9
   3-Oxodecanoyl-CoA + Coenzyme A -> Acetyl-CoA + Octanoyl-CoA (n-C8:0CoA)  (cytosol)
   Genes: BLW02_RS05560

16. 3-ketoacyl-CoA thiolase (KAT5), EC 2.3.1.9
   3-Oxododecanoyl-CoA + Coenzyme A -> Acetyl-CoA + Decanoyl-CoA (n-C10:0CoA)  (cytosol)
   Genes: BLW02_RS05560

17. 3-ketoacyl-CoA thiolase (KAT6), EC 2.3.1.9
   3-Oxotetradecanoyl-CoA + Coenzyme A -> Acetyl-CoA + Dodecanoyl-CoA (n-C12:0CoA)  (cytosol)
   Genes: BLW02_RS05560

18. 3-ketoacyl-CoA thiolase (KAT7), EC 2.3.1.9
   3-Oxohexadecanoyl-CoA + Coenzyme A -> Acetyl-CoA + Tetradecanoyl-CoA (n-C14:0CoA)  (cytosol)
   Genes: BLW02_RS05560

19. Nicotinate phosphoribosyltransferase (NCTPPRT)
   Nicotinate D-ribonucleotide + Diphosphate <-> H+ + Nicotinate + 5-Phospho-alpha-D-ribose 1-diphosphate  (cytosol)

20. OP4ENH3, EC 4.2.1.80
   H2O + 2-Oxopent-4-enoate -> 4-Hydroxy-2-oxopentanoate  (cytosol)
   Genes: dmpE

21. HOPNTAL3, EC 4.1.3.39
   4-Hydroxy-2-oxopentanoate -> Acetaldehyde + Pyruvate  (cytosol)
   Genes: dmpG

22. Alcohol dehydrogenase (ethanol, NADP) (ALCD2yi), EC 1.1.1.71
   Acetaldehyde + H+ + Nicotinamide adenine dinucleotide phosphate - reduced -> Ethanol + Nicotinamide adenine dinucleotide phosphate  (cytosol)
   Genes: BLW02_RS11695

23. Phosphoglycerate mutase (PGM_1), EC 5.4.2.12
   3-Phospho-D-glycerate <-> D-Glycerate 2-phosphate  (cytosol)
   Genes: BLW02_RS06400

Genes: BLW02_RS11695, BLW02_RS05345, BLW02_RS16715, BLW02_RS14775, cysM, arsH, grxD, grxC, BLW02_RS13080, BLW02_RS06240, BLW02_RS06695, dmpG, BLW02_RS05560, BLW02_RS18960, dmpE, BLW02_RS06400